Cell wall organisation > pectin > modification and degradation > pectin-dependent cell adhesion > fucosyl transferase *(FRB)
Solanum tuberosum, MapMan bin assignment (Mercator4 v7, UniTato)

Identifier: 21.3.5.5.4
Parent bin: Cell wall organisation > pectin > modification and degradation > pectin-dependent cell adhesion

Genes assigned to this bin (4):
Soltu.DM.07G012570, Soltu.DM.09G001010, Soltu.DM.09G001020, Soltu.DM.10G022860
